Pathway: Purine metabolism - Xenorhabdus budapestensis
KEGG pathway xbu00230
Organism: Xenorhabdus budapestensis (Prokaryotes > Bacteria > Enterobacteria > Xenorhabdus)
Projected from a reference pathway through KEGG orthologs, so not all of it need apply to this organism.
Class: Metabolism > Nucleotide metabolism

De novo purine biosynthesis, PRPP + glutamine => IMP (module M00048, complete in this genome)
1) 5-Phospho-alpha-D-ribose 1-diphosphate + L-Glutamine => 5-Phosphoribosylamine. 5-Phosphoribosylamine + Diphosphate + L-Glutamate <=> L-Glutamine + 5-Phospho-alpha-D-ribose 1-diphosphate + H2O (R01072, EC 2.4.2.14). Catalysed by amidophosphoribosyltransferase: purF (HGO23_07545).
2) 5-Phosphoribosylamine => 5'-Phosphoribosylglycinamide. ATP + 5-Phosphoribosylamine + Glycine <=> ADP + Orthophosphate + 5'-Phosphoribosylglycinamide (R04144, EC 6.3.4.13). Catalysed by phosphoribosylamine---glycine ligase: purD (HGO23_01660).
3) 5'-Phosphoribosylglycinamide => 5'-Phosphoribosyl-N-formylglycinamide. 10-Formyltetrahydrofolate + 5'-Phosphoribosylglycinamide <=> Tetrahydrofolate + 5'-Phosphoribosyl-N-formylglycinamide (R04325, EC 2.1.2.2). Catalysed by phosphoribosylglycinamide formyltransferase 1: purN (HGO23_08600).
4) 5'-Phosphoribosyl-N-formylglycinamide => 2-(Formamido)-N1-(5'-phosphoribosyl)acetamidine. ATP + 5'-Phosphoribosyl-N-formylglycinamide + L-Glutamine + H2O <=> ADP + Orthophosphate + 2-(Formamido)-N1-(5'-phosphoribosyl)acetamidine + L-Glutamate (R04463, EC 6.3.5.3). Catalysed by phosphoribosylformylglycinamidine synthase: purL (HGO23_06860).
5) 2-(Formamido)-N1-(5'-phosphoribosyl)acetamidine => Aminoimidazole ribotide. ATP + 2-(Formamido)-N1-(5'-phosphoribosyl)acetamidine <=> ADP + Orthophosphate + Aminoimidazole ribotide (R04208, EC 6.3.3.1). Catalysed by phosphoribosylformylglycinamidine cyclo-ligase: purM (HGO23_08605).
6) Aminoimidazole ribotide => 5-Carboxyamino-1-(5-phospho-D-ribosyl)imidazole. ATP + Aminoimidazole ribotide + HCO3- <=> ADP + Orthophosphate + 5-Carboxyamino-1-(5-phospho-D-ribosyl)imidazole (R07404, EC 6.3.4.18). Catalysed by 5-(carboxyamino)imidazole ribonucleotide synthase: purK (HGO23_15845).
7) 5-Carboxyamino-1-(5-phospho-D-ribosyl)imidazole <=> 1-(5-Phospho-D-ribosyl)-5-amino-4-imidazolecarboxylate (R07405, EC 5.4.99.18). Catalysed by 5-(carboxyamino)imidazole ribonucleotide mutase: purE (HGO23_15840).
8) 1-(5-Phospho-D-ribosyl)-5-amino-4-imidazolecarboxylate <=> 1-(5'-Phosphoribosyl)-5-amino-4-(N-succinocarboxamide)-imidazole. ATP + 1-(5-Phospho-D-ribosyl)-5-amino-4-imidazolecarboxylate + L-Aspartate <=> ADP + Orthophosphate + 1-(5'-Phosphoribosyl)-5-amino-4-(N-succinocarboxamide)-imidazole (R04591, EC 6.3.2.6). Catalysed by phosphoribosylaminoimidazole-succinocarboxamide synthase: purC (HGO23_08660).
9) 1-(5'-Phosphoribosyl)-5-amino-4-(N-succinocarboxamide)-imidazole <=> 1-(5'-Phosphoribosyl)-5-amino-4-imidazolecarboxamide. 1-(5'-Phosphoribosyl)-5-amino-4-(N-succinocarboxamide)-imidazole <=> Fumarate + 1-(5'-Phosphoribosyl)-5-amino-4-imidazolecarboxamide (R04559, EC 4.3.2.2). Catalysed by adenylosuccinate lyase: purB (HGO23_08455).
10) 1-(5'-Phosphoribosyl)-5-amino-4-imidazolecarboxamide => 1-(5'-Phosphoribosyl)-5-formamido-4-imidazolecarboxamide. 10-Formyltetrahydrofolate + 1-(5'-Phosphoribosyl)-5-amino-4-imidazolecarboxamide <=> Tetrahydrofolate + 1-(5'-Phosphoribosyl)-5-formamido-4-imidazolecarboxamide (R04560, EC 2.1.2.3). Catalysed by phosphoribosylaminoimidazolecarboxamide formyltransferase / IMP cyclohydrolase: purH (HGO23_01665).
11) 1-(5'-Phosphoribosyl)-5-formamido-4-imidazolecarboxamide <=> IMP. IMP + H2O <=> 1-(5'-Phosphoribosyl)-5-formamido-4-imidazolecarboxamide (R01127, EC 3.5.4.10). Catalysed by phosphoribosylaminoimidazolecarboxamide formyltransferase / IMP cyclohydrolase: purH.

Guanine ribonucleotide biosynthesis, IMP => GDP,GTP (module M00050, complete in this genome)
1) IMP => Xanthosine 5'-phosphate. IMP + NAD+ + H2O <=> Xanthosine 5'-phosphate + NADH + H+ (R01130, EC 1.1.1.205). Catalysed by IMP dehydrogenase: guaB (HGO23_08735).
2) Xanthosine 5'-phosphate => GMP. ATP + Xanthosine 5'-phosphate + Ammonia <=> AMP + Diphosphate + GMP (R01230, EC 6.3.5.2). Catalysed by GMP synthase (glutamine-hydrolysing): guaA (HGO23_08740), HGO23_15305. Alternatively: ATP + Xanthosine 5'-phosphate + L-Glutamine + H2O <=> AMP + Diphosphate + GMP + L-Glutamate (R01231, EC 6.3.5.2). Catalysed by GMP synthase (glutamine-hydrolysing): guaA, HGO23_15305.
3) GMP <=> GDP. ATP + GMP <=> ADP + GDP (R00332, EC 2.7.4.8). Catalysed by guanylate kinase: gmk (HGO23_00985).
4) GDP <=> GTP. ATP + GDP <=> ADP + GTP (R00330, EC 2.7.4.6). Catalysed by nucleoside-diphosphate kinase: ndk (HGO23_06980).

Adenine ribonucleotide biosynthesis, IMP => ADP,ATP (module M00049, complete in this genome)
1) IMP => N6-(1,2-Dicarboxyethyl)-AMP. GTP + IMP + L-Aspartate <=> GDP + Orthophosphate + N6-(1,2-Dicarboxyethyl)-AMP (R01135, EC 6.3.4.4). Catalysed by adenylosuccinate synthase: HGO23_05000, HGO23_17925.
2) N6-(1,2-Dicarboxyethyl)-AMP => AMP. N6-(1,2-Dicarboxyethyl)-AMP <=> Fumarate + AMP (R01083, EC 4.3.2.2). Catalysed by adenylosuccinate lyase: purB.
3) AMP <=> ADP. ATP + AMP <=> 2 ADP (R00127, EC 2.7.4.3). Catalysed by adenylate kinase: adk (HGO23_15980).
4) ADP <=> ATP. ATP + NDP <=> ADP + Nucleoside triphosphate (R00331, EC 2.7.4.6). Catalysed by nucleoside-diphosphate kinase: ndk.

Deoxyribonucleotide biosynthesis, ADP/GDP/CDP/UDP => dATP/dGTP/dCTP/dUTP (module M00053, complete in this genome)
1) ADP => dADP. dADP + Thioredoxin disulfide + H2O <=> Thioredoxin + ADP (R02017, EC 1.17.4.1). Catalysed by ribonucleoside-diphosphate reductase alpha chain: nrdA (HGO23_07985); ribonucleoside-diphosphate reductase beta chain: nrdB (HGO23_07990).
2) dADP <=> dATP. ATP + dADP <=> ADP + dATP (R01137, EC 2.7.4.6). Catalysed by nucleoside-diphosphate kinase: ndk.
3) New starting compound: GDP => dGDP. dGDP + Thioredoxin disulfide + H2O <=> GDP + Thioredoxin (R02019, EC 1.17.4.1). Catalysed by ribonucleoside-diphosphate reductase alpha chain: nrdA; ribonucleoside-diphosphate reductase beta chain: nrdB.
4) dGDP <=> dGTP. ATP + dGDP <=> ADP + dGTP (R01857, EC 2.7.4.6). Catalysed by nucleoside-diphosphate kinase: ndk.
5) New starting compound: CDP => dCDP. dCDP + Thioredoxin disulfide + H2O <=> Thioredoxin + CDP (R02024, EC 1.17.4.1). Catalysed by ribonucleoside-diphosphate reductase alpha chain: nrdA; ribonucleoside-diphosphate reductase beta chain: nrdB.
6) dCDP => dCTP. ATP + dCDP <=> ADP + dCTP (R02326, EC 2.7.4.6). Catalysed by nucleoside-diphosphate kinase: ndk.
7) New starting compound: UDP => dUDP. dUDP + Thioredoxin disulfide + H2O <=> Thioredoxin + UDP (R02018, EC 1.17.4.1). Catalysed by ribonucleoside-diphosphate reductase alpha chain: nrdA; ribonucleoside-diphosphate reductase beta chain: nrdB.
8) dUDP => dUTP. ATP + dUDP <=> ADP + dUTP (R02331, EC 2.7.4.6). Catalysed by nucleoside-diphosphate kinase: ndk.

Adenine ribonucleotide degradation, AMP => Urate (module M00958, partly present)
1) AMP => IMP. Reaction R00181. No gene is listed for this step.
2) IMP => Inosine. IMP + H2O <=> Inosine + Orthophosphate (R01126, EC 3.1.3.5). Catalysed by 5'/3'-nucleotidase: surE (HGO23_16405); 5'-nucleotidase / UDP-sugar diphosphatase: HGO23_15950.
3) From the substrate of step 1: AMP => Adenosine. AMP + H2O <=> Adenosine + Orthophosphate (R00183, EC 3.1.3.5). Catalysed by 5'/3'-nucleotidase: surE; 5'-nucleotidase / UDP-sugar diphosphatase: HGO23_15950.
4) Adenosine => Inosine. Adenosine + H2O <=> Inosine + Ammonia (R01560, EC 3.5.4.4). Catalysed by adenosine deaminase: add (HGO23_09880), HGO23_10195; purine-nucleoside/S-methyl-5'-thioadenosine phosphorylase / adenosine deaminase: pgeF (HGO23_13960).
5) Inosine <=> Hypoxanthine. Inosine + Orthophosphate <=> Hypoxanthine + alpha-D-Ribose 1-phosphate (R01863, EC 2.4.2.1). Catalysed by purine-nucleoside phosphorylase: deoD (HGO23_03215); purine-nucleoside/S-methyl-5'-thioadenosine phosphorylase / adenosine deaminase: pgeF.
6) Hypoxanthine => Xanthine. Reaction R01768 or R01769. No gene is listed for this step.
7) Xanthine => Urate. Reaction R02103 or R02107. No gene is listed for this step.

Guanine ribonucleotide degradation, GMP => Urate (module M00959, partly present)
1) GMP => Guanosine. GMP + H2O <=> Guanosine + Orthophosphate (R01227, EC 3.1.3.5). Catalysed by 5'/3'-nucleotidase: surE; 5'-nucleotidase / UDP-sugar diphosphatase: HGO23_15950.
2) Guanosine <=> Guanine. Guanosine + Orthophosphate <=> Guanine + alpha-D-Ribose 1-phosphate (R02147, EC 2.4.2.1). Catalysed by purine-nucleoside phosphorylase: deoD; purine-nucleoside/S-methyl-5'-thioadenosine phosphorylase / adenosine deaminase: pgeF.
3) Guanine => Xanthine. Reaction R01676. No gene is listed for this step.
4) Xanthine => Urate. Reaction R02103 or R02107. No gene is listed for this step.

Further reactions
D-Ribose 5-phosphate => 5-Phospho-alpha-D-ribose 1-diphosphate. ATP + D-Ribose 5-phosphate <=> AMP + 5-Phospho-alpha-D-ribose 1-diphosphate (R01049, EC 2.7.6.1). Catalysed by ribose-phosphate pyrophosphokinase: HGO23_10890.
1-(5'-Phosphoribosyl)-5-amino-4-imidazolecarboxamide <=> 5-Amino-4-imidazolecarboxyamide. 1-(5'-Phosphoribosyl)-5-amino-4-imidazolecarboxamide + Diphosphate <=> 5-Amino-4-imidazolecarboxyamide + 5-Phospho-alpha-D-ribose 1-diphosphate (R04378, EC 2.4.2.7). Catalysed by adenine phosphoribosyltransferase: apt (HGO23_16005).
AMP => Adenine. AMP + H2O <=> Adenine + D-Ribose 5-phosphate (R00182, EC 3.2.2.4). Catalysed by pyrimidine/purine-5'-nucleotide nucleosidase: HGO23_16760.
Hypoxanthine => IMP. IMP + Diphosphate <=> Hypoxanthine + 5-Phospho-alpha-D-ribose 1-diphosphate (R01132, EC 2.4.2.8). Catalysed by hypoxanthine phosphoribosyltransferase: hpt (HGO23_05240).
Adenine <=> Deoxyadenosine. Deoxyadenosine + Orthophosphate <=> Adenine + 2-Deoxy-D-ribose 1-phosphate (R02557, EC 2.4.2.1). Catalysed by purine-nucleoside phosphorylase: deoD.
dAMP <=> dADP. ATP + dAMP <=> ADP + dADP (R01547, EC 2.7.4.3). Catalysed by adenylate kinase: adk.
dAMP <=> Deoxyadenosine. dAMP + H2O <=> Deoxyadenosine + Orthophosphate (R02088, EC 3.1.3.5, 3.1.3.89). Catalysed by 5'/3'-nucleotidase: surE; 5'-deoxynucleotidase: yfbR (HGO23_07705); 5'-nucleotidase / UDP-sugar diphosphatase: HGO23_15950.
Deoxyadenosine => Deoxyinosine. Deoxyadenosine + H2O <=> Deoxyinosine + Ammonia (R02556, EC 3.5.4.4). Catalysed by adenosine deaminase: add, HGO23_10195.
Deoxyinosine <=> Hypoxanthine. Deoxyinosine + Orthophosphate <=> Hypoxanthine + 2-Deoxy-D-ribose 1-phosphate (R02748, EC 2.4.2.1). Catalysed by purine-nucleoside phosphorylase: deoD.
AMP <=> Adenine. AMP + Diphosphate <=> Adenine + 5-Phospho-alpha-D-ribose 1-diphosphate (R00190, EC 2.4.2.7). Catalysed by adenine phosphoribosyltransferase: apt.
Inosine <=> IMP. ATP + Inosine <=> ADP + IMP (R01131, EC 2.7.1.73). Catalysed by inosine kinase: HGO23_15965.
Inosine => Hypoxanthine. Inosine + H2O <=> Hypoxanthine + D-Ribose (R01770, EC 3.2.2.2). Catalysed by inosine/uridine nucleosidase: HGO23_03120.
Adenosine <=> Adenine. Adenosine + Orthophosphate <=> Adenine + alpha-D-Ribose 1-phosphate (R01561, EC 2.4.2.1). Catalysed by purine-nucleoside phosphorylase: deoD; purine-nucleoside/S-methyl-5'-thioadenosine phosphorylase / adenosine deaminase: pgeF.
Xanthine => Xanthosine 5'-phosphate. Xanthosine 5'-phosphate + Diphosphate <=> Xanthine + 5-Phospho-alpha-D-ribose 1-diphosphate (R02142, EC 2.4.2.22, 2.4.2.8). Catalysed by hypoxanthine phosphoribosyltransferase: hpt; xanthine phosphoribosyltransferase: gpt (HGO23_14130).
Xanthosine 5'-phosphate => Xanthosine. Xanthosine 5'-phosphate + H2O <=> Xanthosine + Orthophosphate (R02719, EC 3.1.3.5). Catalysed by 5'/3'-nucleotidase: surE; 5'-nucleotidase / UDP-sugar diphosphatase: HGO23_15950.
Xanthosine <=> Xanthine. Xanthosine + Orthophosphate <=> Xanthine + alpha-D-Ribose 1-phosphate (R02297, EC 2.4.2.1). Catalysed by purine-nucleoside phosphorylase: deoD.
P1,P4-Bis(5'-adenosyl)tetraphosphate => ADP. P1,P4-Bis(5'-adenosyl)tetraphosphate + H2O <=> 2 ADP (R00125, EC 3.6.1.41). Catalysed by bis(5'-nucleosyl)-tetraphosphatase (symmetrical): apaH (HGO23_16990).
ATP => AMP. ATP + H2O <=> AMP + Diphosphate (R00087, EC 3.6.1.9). Catalysed by nucleoside triphosphate diphosphatase: mazG (HGO23_04920).
ATP => 3',5'-Cyclic AMP. ATP <=> 3',5'-Cyclic AMP + Diphosphate (R00089, EC 4.6.1.1). Catalysed by adenylate cyclase, class 1: HGO23_18170.
3',5'-Cyclic AMP => AMP. 3',5'-Cyclic AMP + H2O <=> AMP (R00191, EC 3.1.4.53). Catalysed by 3',5'-cyclic-AMP phosphodiesterase: HGO23_10980, cpdA (HGO23_17035).
ATP => dATP. ATP + Formate <=> dATP + CO2 + H2O (R11634, EC 1.1.98.6). Catalysed by ribonucleoside-triphosphate reductase (formate): nrdD (HGO23_17615).
GMP <=> Guanosine. ATP + Guanosine <=> ADP + GMP (R01228, EC 2.7.1.73). Catalysed by inosine kinase: HGO23_15965.
Guanine => GMP. GMP + Diphosphate <=> Guanine + 5-Phospho-alpha-D-ribose 1-diphosphate (R01229, EC 2.4.2.22, 2.4.2.8). Catalysed by hypoxanthine phosphoribosyltransferase: hpt; xanthine phosphoribosyltransferase: gpt.
dGTP => dGMP. dGTP + H2O <=> dGMP + Diphosphate (R01855, EC 3.6.1.-). Catalysed by XTP/dITP diphosphohydrolase: HGO23_14305.
dGMP <=> Deoxyguanosine. dGMP + H2O <=> Deoxyguanosine + Orthophosphate (R01968, EC 3.1.3.5, 3.1.3.89). Catalysed by 5'/3'-nucleotidase: surE; 5'-deoxynucleotidase: yfbR; 5'-nucleotidase / UDP-sugar diphosphatase: HGO23_15950.
dGMP <=> dGDP. ATP + dGMP <=> ADP + dGDP (R02090, EC 2.7.4.8). Catalysed by guanylate kinase: gmk.
N6-Succino-2-amino-2'-deoxyadenylate => dZMP. N6-Succino-2-amino-2'-deoxyadenylate <=> dZMP + Fumarate (R12851, EC 4.3.2.2). Catalysed by adenylosuccinate lyase: purB.
dZMP => dZDP. dZMP + ATP <=> dZDP + ADP (R12852, EC 2.7.4.8). Catalysed by guanylate kinase: gmk.
dZDP => dZTP. dZDP + ATP <=> dZTP + ADP (R12853, EC 2.7.4.6). Catalysed by nucleoside-diphosphate kinase: ndk.
Deoxyguanosine <=> Guanine. Deoxyguanosine + Orthophosphate <=> Guanine + 2-Deoxy-D-ribose 1-phosphate (R01969, EC 2.4.2.1). Catalysed by purine-nucleoside phosphorylase: deoD.
dGTP => Deoxyguanosine. dGTP + H2O <=> Deoxyguanosine + Triphosphate (R01856, EC 3.1.5.1). Catalysed by dGTPase: dgt (HGO23_04900).
GTP => GMP. GTP + H2O <=> GMP + Diphosphate (R00426, EC 3.6.1.9). Catalysed by nucleoside triphosphate diphosphatase: mazG.
GTP => Guanosine 3'-diphosphate 5'-triphosphate. ATP + GTP <=> AMP + Guanosine 3'-diphosphate 5'-triphosphate (R00429, EC 2.7.6.5). Catalysed by GTP pyrophosphokinase: relA (HGO23_04915); GTP diphosphokinase / guanosine-3',5'-bis(diphosphate) 3'-diphosphatase: spoT (HGO23_00995).
Guanosine 3'-diphosphate 5'-triphosphate <=> Guanosine 3',5'-bis(diphosphate). Guanosine 3'-diphosphate 5'-triphosphate + H2O <=> Guanosine 3',5'-bis(diphosphate) + Orthophosphate (R03409, EC 3.6.1.11, 3.6.1.40). Catalysed by exopolyphosphatase / guanosine-5'-triphosphate,3'-diphosphate pyrophosphatase: ppx (HGO23_08585), gppA (HGO23_18295).
Guanosine 3',5'-bis(diphosphate) <=> GDP. Guanosine 3',5'-bis(diphosphate) + H2O <=> GDP + Diphosphate (R00336, EC 3.1.7.2). Catalysed by GTP diphosphokinase / guanosine-3',5'-bis(diphosphate) 3'-diphosphatase: spoT.
GTP => 3',5'-Cyclic GMP. GTP <=> 3',5'-Cyclic GMP + Diphosphate (R00434, EC 4.6.1.1). Catalysed by adenylate cyclase, class 1: HGO23_18170.
GTP => dGTP. GTP + Formate <=> dGTP + CO2 + H2O (R11633, EC 1.1.98.6). Catalysed by ribonucleoside-triphosphate reductase (formate): nrdD.
ITP => IDP. ITP + H2O <=> IDP + Orthophosphate (R00719, EC 3.6.1.73). Catalysed by inosine/xanthosine triphosphatase: yjjX (HGO23_03510).
IDP <=> ITP. ATP + IDP <=> ADP + ITP (R00722, EC 2.7.4.6). Catalysed by nucleoside-diphosphate kinase: ndk.
ITP => IMP. ITP + H2O <=> IMP + Diphosphate (R00720, EC 3.6.1.66). Catalysed by XTP/dITP diphosphohydrolase: HGO23_14305; nucleoside triphosphate diphosphatase: mazG.
ADP-ribose => D-Ribose 5-phosphate. ADP-ribose + H2O <=> AMP + D-Ribose 5-phosphate (R01054, EC 3.6.1.13, 3.6.1.-). Catalysed by ADP-ribose diphosphatase: nudF (HGO23_17040); ADP compounds hydrolase: nudE (HGO23_00385).
alpha-D-Ribose 1-phosphate <=> D-Ribose 5-phosphate (R01057, EC 5.4.2.2, 5.4.2.7). Catalysed by phosphoglucomutase: pgm (HGO23_13505); phosphopentomutase: deoB (HGO23_03210).
XTP => Xanthosine 5'-phosphate. XTP + H2O <=> Xanthosine 5'-phosphate + Diphosphate (R02720, EC 3.6.1.66). Catalysed by XTP/dITP diphosphohydrolase: HGO23_14305.
dIDP <=> dITP. ATP + dIDP <=> ADP + dITP (R03530, EC 2.7.4.6). Catalysed by nucleoside-diphosphate kinase: ndk.
dITP => 2'-Deoxyinosine 5'-phosphate. dITP + H2O <=> 2'-Deoxyinosine 5'-phosphate + Diphosphate (R03531, EC 3.6.1.66). Catalysed by XTP/dITP diphosphohydrolase: HGO23_14305.
2',3'-Cyclic AMP => 3'-AMP. 2',3'-Cyclic AMP + H2O <=> 3'-AMP (R03537, EC 3.1.4.16). Catalysed by 2',3'-cyclic-nucleotide 2'-phosphodiesterase / 3'-nucleotidase: HGO23_03640.
3'-AMP => Adenosine. 3'-AMP + H2O <=> Adenosine + Orthophosphate (R01562, EC 3.1.3.6). Catalysed by 2',3'-cyclic-nucleotide 2'-phosphodiesterase / 3'-nucleotidase: HGO23_03640; 5'/3'-nucleotidase: surE.
2',3'-Cyclic GMP => Guanosine 3'-phosphate. 2',3'-Cyclic GMP + H2O <=> Guanosine 3'-phosphate (R05135, EC 3.1.4.16). Catalysed by 2',3'-cyclic-nucleotide 2'-phosphodiesterase / 3'-nucleotidase: HGO23_03640.
Guanosine 3'-phosphate => Guanosine. Guanosine 3'-phosphate + H2O <=> Guanosine + Orthophosphate (R02148, EC 3.1.3.6). Catalysed by 2',3'-cyclic-nucleotide 2'-phosphodiesterase / 3'-nucleotidase: HGO23_03640; 5'/3'-nucleotidase: surE.
Sulfate => Adenylyl sulfate. ATP + Sulfate <=> Diphosphate + Adenylyl sulfate (R00529, EC 2.7.7.4). Catalysed by sulfate adenylyltransferase subunit 1: cysN (HGO23_16435); sulfate adenylyltransferase subunit 2: cysD (HGO23_16440).
Adenylyl sulfate => 3'-Phosphoadenylyl sulfate. ATP + Adenylyl sulfate <=> ADP + 3'-Phosphoadenylyl sulfate (R00509, EC 2.7.1.25). Catalysed by adenylylsulfate kinase: cysC (HGO23_16430).

Compounds on the reference map, across all species
ATP; ADP; CO2; Ammonia; AMP; GDP; Glycine; DNA; GTP; RNA; Glyoxylate; 3'-Phosphoadenylyl sulfate; Adenosine 3',5'-bisphosphate; Sulfate; L-Glutamine; ITP; Urea; IDP; D-Ribose 5-phosphate; 5-Phospho-alpha-D-ribose 1-diphosphate; IMP; dATP; GMP; Adenine; Carbamoyl phosphate; dADP; Oxalate; Adenosine; Adenylyl sulfate; Guanine; Hypoxanthine; dGTP; HCO3-; Inosine; ADP-ribose; Deoxyguanosine; dAMP; dGDP; dGMP; Urate; Xanthine; Guanosine; Allantoate; Deoxyadenosine; 3',5'-Cyclic AMP; (S)-Ureidoglycolate; alpha-D-Ribose 1-phosphate; Xanthosine 5'-phosphate; XTP; Oxalureate; 3',5'-Cyclic GMP; Guanosine 3',5'-bis(diphosphate); P1,P4-Bis(5'-adenosyl)tetraphosphate; P1,P4-Bis(5'-guanosyl) tetraphosphate; dIDP; dITP; 3'-AMP; Oxamate; Xanthosine; (S)-Ureidoglycine; (R)(-)-Allantoin; (S)-Allantoin; 2',3'-Cyclic AMP; N-Formiminoglycine; 5-Phosphoribosylamine; Aminoimidazole ribotide; Adenosine tetraphosphate; Inosine 5'-tetraphosphate; N6-(1,2-Dicarboxyethyl)-AMP; 5'-Phosphoribosylglycinamide; 5-Amino-4-imidazolecarboxyamide; 5'-Phosphoribosyl-N-formylglycinamide; P1,P4-Bis(5'-xanthosyl) tetraphosphate; Guanosine 3'-diphosphate 5'-triphosphate; 2-(Formamido)-N1-(5'-phosphoribosyl)acetamidine; 1-(5'-Phosphoribosyl)-5-amino-4-imidazolecarboxamide; 1-(5'-Phosphoribosyl)-5-formamido-4-imidazolecarboxamide; 1-(5-Phospho-D-ribosyl)-5-amino-4-imidazolecarboxylate; 1-(5'-Phosphoribosyl)-5-amino-4-(N-succinocarboxamide)-imidazole; 5-Aminoimidazole; Deoxyinosine; Urate-3-ribonucleoside; 5-Ureido-4-imidazole carboxylate; 5-Amino-4-imidazole carboxylate; Acetyl adenylate; Guanosine 3'-phosphate; 2',3'-Cyclic GMP; Imidazolone; 2'-Deoxyinosine 5'-phosphate; P1,P3-Bis(5'-adenosyl) triphosphate; 5'-Benzoylphosphoadenosine; 5'-Butyrylphosphoinosine; 5-Hydroxyisourate; 5-Hydroxy-2-oxo-4-ureido-2,5-dihydro-1H-imidazole-5-carboxylate; 5-Carboxyamino-1-(5-phospho-D-ribosyl)imidazole; N6-Succino-2-amino-2'-deoxyadenylate; dZMP; dZDP; dZTP; 8-Hydroxyadenine; 2,8-Dihydroxyadenine

Modules complete in this genome
De novo purine biosynthesis, PRPP + glutamine => IMP (M00048)
Adenine ribonucleotide biosynthesis, IMP => ADP,ATP (M00049)
Guanine ribonucleotide biosynthesis, IMP => GDP,GTP (M00050)
Deoxyribonucleotide biosynthesis, ADP/GDP/CDP/UDP => dATP/dGTP/dCTP/dUTP (M00053)
PRPP biosynthesis, ribose-5P => PRPP (M00005)

Related pathways
Pentose phosphate pathway; Arginine biosynthesis; Alanine, aspartate and glutamate metabolism; Glycine, serine and threonine metabolism; Histidine metabolism; Glyoxylate and dicarboxylate metabolism; Thiamine metabolism; Riboflavin metabolism; Folate biosynthesis
